Protein biosynthesis > ribosome biogenesis > small ribosomal subunit (SSU) > SSU processome > pre-40S ribosomal subunit nuclear assembly > assembly factor (RRP5)
Coffea canephora, MapMan bin assignment (PLAZA 5.0)

Identifier: 17.1.3.2.1.9
Parent bin: Protein biosynthesis > ribosome biogenesis > small ribosomal subunit (SSU) > SSU processome > pre-40S ribosomal subunit nuclear assembly

Genes assigned to this bin (1):
- Cc06_g23250
